# RNA processing > RNA modification > tRNA methylation > TRM7-TRM732/TRM734 tRNA cytidine/guanosine-methyltransferase complex > component TRM732

Organism: Davidia involucrata
Source: MapMan bin assignment (PLAZA 5.0)

Genes assigned to this bin (1):
- Dinv33748

Identifier: 16.5.7.2.2
Parent bin: RNA processing > RNA modification > tRNA methylation > TRM7-TRM732/TRM734 tRNA cytidine/guanosine-methyltransferase complex
